# Predicted complex BBS10-DUSP4-INF2-PHLDA1 and others
Organism: Homo sapiens
Complex Portal accession: CPX-14980

Components:
- DUSP4 (Dual specificity protein phosphatase 4, UniProt Q13115)
- INF2 (Inverted formin-2, UniProt Q27J81)
- TSTD2 (Thiosulfate sulfurtransferase/rhodanese-like domain-containing protein 2, UniProt Q5T7W7)
- BBS10 (BBSome complex assembly protein BBS10, UniProt Q8TAM1)
- PHLDA1 (Pleckstrin homology-like domain family A member 1, UniProt Q8WV24)
- PSD3 (PH and SEC7 domain-containing protein 3, UniProt Q9NYI0)

hu.MAP: huMAP3_07316.1
Evidence: machine learning method evidence used in automatic assertion (ECO:0008004)